L-leucine biosynthesis in Neisseria zalophi

Class: Amino-acid biosynthesis. Proteins placed by automatic annotation (unreviewed entries).

Sub-pathway: L-leucine from 3-methyl-2-oxobutanoate
Step 1 of 4: 2-isopropylmalate synthase (EC 2.3.3.13). Genes: leuA (D0T92_05130, A0A5J6PUE0)
  3-methyl-2-oxobutanoate + acetyl-CoA + H2O = (2S)-2-isopropylmalate + CoA + H(+) [RHEA:21524]
Step 2 of 4: 3-isopropylmalate dehydratase (EC 4.2.1.33). Genes: leuC (D0T92_05620, A0A5J6PTL5), leuD (D0T92_05635, A0A5J6PTM6)
  (2R,3S)-3-isopropylmalate = (2S)-2-isopropylmalate [RHEA:32287]
Step 3 of 4: 3-isopropylmalate dehydrogenase (EC 1.1.1.85). Genes: leuB (D0T92_05455, A0A5J6PTQ4)
  (2R,3S)-3-isopropylmalate + NAD(+) = 4-methyl-2-oxopentanoate + CO2 + NADH [RHEA:32271]
Step 4 of 4: branched-chain-amino-acid transaminase (EC 2.6.1.42). Genes: ilvE (D0T92_07780, A0A5J6PUQ0)
  L-leucine + 2-oxoglutarate = 4-methyl-2-oxopentanoate + L-glutamate [RHEA:18321]
  L-isoleucine + 2-oxoglutarate = (S)-3-methyl-2-oxopentanoate + L-glutamate [RHEA:24801]
  L-valine + 2-oxoglutarate = 3-methyl-2-oxobutanoate + L-glutamate [RHEA:24813]
